Organism: Aegilops tauschii
Source: MapMan bin assignment (PLAZA 5.0)

Mercaptopyruvate sulfurtransferase (4):
AET6Gv20358500, AET5Gv20155100, AET2Gv20776400, AET2Gv20774800

Sulfur dioxygenase (1):
AET3Gv20593900

Desulfhydrase (1):
AET3Gv20466100

MapMan bin: Amino acid metabolism > degradation > cysteine
Identifier: 4.2.6
Parent bin: Amino acid metabolism > degradation
Child terms with annotated genes: Amino acid metabolism > degradation > cysteine > mercaptopyruvate sulfurtransferase (4); Amino acid metabolism > degradation > cysteine > sulfur dioxygenase (1); Amino acid metabolism > degradation > cysteine > cysteine desulfhydrase (1)
